Multi-process regulation > UPR (Unfolded Protein Response) signalling > IRE1-bZIP60 pathway > regulatory mediator (SVB)
Coffea canephora, MapMan bin assignment (PLAZA 5.0)

Identifier: 27.11.1.3
Parent bin: Multi-process regulation > UPR (Unfolded Protein Response) signalling > IRE1-bZIP60 pathway

Genes assigned to this bin (5):
- Cc02_g35270
- Cc08_g16730
- Cc02_g14870
- Cc09_g03380
- Cc00_g12080
